Folate biosynthesis - Pseudomonas mandelii
KEGG pathway pman00790
Organism: Pseudomonas mandelii (Prokaryotes > Bacteria > other Gammaproteobacteria > Pseudomonas)
Derived from the reference map by orthology, which does not show that the pathway is active here.
Class: Metabolism > Metabolism of cofactors and vitamins

Tetrahydrofolate biosynthesis, GTP => THF (module M00126, complete in this genome):
(1) GTP => Formamidopyrimidine nucleoside triphosphate. GTP + H2O <=> Formamidopyrimidine nucleoside triphosphate (R00428, EC 3.5.4.16). Catalysed by GTP cyclohydrolase IA: folE2 (OU5_0132), OU5_2509, OU5_5332; GTP cyclohydrolase IB: folE2 (OU5_3501).
(2) Formamidopyrimidine nucleoside triphosphate => 2,5-Diaminopyrimidine nucleoside triphosphate. Formamidopyrimidine nucleoside triphosphate + H2O <=> 2,5-Diaminopyrimidine nucleoside triphosphate + Formate (R05046, EC 3.5.4.16). Catalysed by GTP cyclohydrolase IA: folE2, OU5_2509, OU5_5332; GTP cyclohydrolase IB: folE2.
(3) 2,5-Diaminopyrimidine nucleoside triphosphate <=> 2,5-Diamino-6-(5'-triphosphoryl-3',4'-trihydroxy-2'-oxopentyl)-amino-4-oxopyrimidine (R05048, EC 3.5.4.16). Catalysed by GTP cyclohydrolase IA: folE2, OU5_2509, OU5_5332; GTP cyclohydrolase IB: folE2.
(4) 2,5-Diamino-6-(5'-triphosphoryl-3',4'-trihydroxy-2'-oxopentyl)-amino-4-oxopyrimidine => 7,8-Dihydroneopterin 3'-triphosphate. 7,8-Dihydroneopterin 3'-triphosphate + H2O <=> 2,5-Diamino-6-(5'-triphosphoryl-3',4'-trihydroxy-2'-oxopentyl)-amino-4-oxopyrimidine (R04639, EC 3.5.4.16). Catalysed by GTP cyclohydrolase IA: folE2, OU5_2509, OU5_5332; GTP cyclohydrolase IB: folE2.
(5) 7,8-Dihydroneopterin 3'-triphosphate => Dihydroneopterin phosphate. Reaction R04638. No gene is listed for this step.
(6) Dihydroneopterin phosphate => 7,8-Dihydroneopterin. Reaction R04621. No gene is listed for this step.
- Alternative to steps 5-6: 7,8-Dihydroneopterin 3'-triphosphate => 7,8-Dihydroneopterin. 7,8-Dihydroneopterin 3'-triphosphate + 3 H2O <=> 7,8-Dihydroneopterin + 3 Orthophosphate (R04620, EC 3.1.3.1). Catalysed by alkaline phosphatase D: OU5_2998, OU5_2613.
(7) 7,8-Dihydroneopterin => 6-(Hydroxymethyl)-7,8-dihydropterin. 7,8-Dihydroneopterin <=> Glycolaldehyde + 6-(Hydroxymethyl)-7,8-dihydropterin (R03504, EC 4.1.2.25). Catalysed by 7,8-dihydroneopterin aldolase/epimerase/oxygenase: OU5_4032.
(8) 6-(Hydroxymethyl)-7,8-dihydropterin => 6-Hydroxymethyl-7,8-dihydropterin diphosphate. ATP + 6-(Hydroxymethyl)-7,8-dihydropterin <=> AMP + 6-Hydroxymethyl-7,8-dihydropterin diphosphate (R03503, EC 2.7.6.3). Catalysed by 2-amino-4-hydroxy-6-hydroxymethyldihydropteridine diphosphokinase: OU5_4377, OU5_4033.
(9) From the product of step 7: 6-(Hydroxymethyl)-7,8-dihydropterin => Dihydropteroate. 6-(Hydroxymethyl)-7,8-dihydropterin + 4-Aminobenzoate <=> Dihydropteroate + H2O (R03066, EC 2.5.1.15). Catalysed by dihydropteroate synthase: OU5_2637.
(10) From the product of step 8: 6-Hydroxymethyl-7,8-dihydropterin diphosphate => Dihydropteroate. 6-Hydroxymethyl-7,8-dihydropterin diphosphate + 4-Aminobenzoate <=> Diphosphate + Dihydropteroate (R03067, EC 2.5.1.15). Catalysed by dihydropteroate synthase: OU5_2637.
(11) Dihydropteroate => Dihydrofolate. ATP + Dihydropteroate + L-Glutamate <=> ADP + Orthophosphate + Dihydrofolate (R02237, EC 6.3.2.12, 6.3.2.17). Catalysed by dihydrofolate synthase / folylpolyglutamate synthase: OU5_5634.
(12) Dihydrofolate <=> Tetrahydrofolate. Tetrahydrofolate + NAD+ <=> Dihydrofolate + NADH + H+ (R00936, EC 1.5.1.3). Catalysed by dihydrofolate reductase: OU5_3804; dihydromonapterin reductase / dihydrofolate reductase: OU5_2508. Alternatively: Tetrahydrofolate + NADP+ <=> Dihydrofolate + NADPH + H+ (R00939, EC 1.5.1.3). Catalysed by dihydrofolate reductase: OU5_3804; dihydromonapterin reductase / dihydrofolate reductase: OU5_2508.

PreQ1 biosynthesis, GTP => 7-Aminomethyl-7-deazaguanine (module M00988, complete in this genome):
(1) GTP => Formamidopyrimidine nucleoside triphosphate. Reaction R00428 (folE2, OU5_2509, OU5_5332), as in step 1 of module M00126.
(2) Formamidopyrimidine nucleoside triphosphate => 2,5-Diaminopyrimidine nucleoside triphosphate. Reaction R05046 (folE2, OU5_2509, OU5_5332), as in step 2 of module M00126.
(3) 2,5-Diaminopyrimidine nucleoside triphosphate => 2,5-Diamino-6-(5'-triphosphoryl-3',4'-trihydroxy-2'-oxopentyl)-amino-4-oxopyrimidine. Reaction R05048 (folE2, OU5_2509, OU5_5332), as in step 3 of module M00126.
(4) 2,5-Diamino-6-(5'-triphosphoryl-3',4'-trihydroxy-2'-oxopentyl)-amino-4-oxopyrimidine => 7,8-Dihydroneopterin 3'-triphosphate. Reaction R04639 (folE2, OU5_2509, OU5_5332), as in step 4 of module M00126.
(5) 7,8-Dihydroneopterin 3'-triphosphate => 6-Carboxy-5,6,7,8-tetrahydropterin. 7,8-Dihydroneopterin 3'-triphosphate + H2O <=> 6-Carboxy-5,6,7,8-tetrahydropterin + Acetaldehyde + Triphosphate (R09959, EC 4.1.2.50). Catalysed by 6-pyruvoyltetrahydropterin/6-carboxytetrahydropterin synthase: OU5_1360.
(6) 6-Carboxy-5,6,7,8-tetrahydropterin => 7-Carboxy-7-carbaguanine. 6-Carboxy-5,6,7,8-tetrahydropterin <=> 7-Carboxy-7-carbaguanine + Ammonia (R10002, EC 4.3.99.3). Catalysed by 7-carboxy-7-deazaguanine synthase: OU5_4885.
(7) 7-Carboxy-7-carbaguanine => 7-Cyano-7-carbaguanine. 2 ATP + Ammonia + 7-Carboxy-7-carbaguanine <=> 2 AMP + 2 Diphosphate + 7-Cyano-7-carbaguanine (R09978, EC 6.3.4.20). Catalysed by 7-cyano-7-deazaguanine synthase: queC (OU5_4886).
(8) 7-Cyano-7-carbaguanine => 7-Aminomethyl-7-carbaguanine. 7-Aminomethyl-7-carbaguanine + 2 NADP+ <=> 7-Cyano-7-carbaguanine + 2 NADPH + 2 H+ (R07605, EC 1.7.1.13). Catalysed by 7-cyano-7-deazaguanine reductase: queF (OU5_5499).

Molybdenum cofactor biosynthesis, GTP => molybdenum cofactor (module M00880, complete in this genome):
(1) GTP => (8S)-3',8-Cyclo-7,8-dihydroguanosine 5'-triphosphate. GTP + S-Adenosyl-L-methionine + Reduced acceptor <=> (8S)-3',8-Cyclo-7,8-dihydroguanosine 5'-triphosphate + 5'-Deoxyadenosine + L-Methionine + Acceptor (R09394, EC 4.1.99.22). Catalysed by GTP 3',8-cyclase: moaA1 (OU5_0426), OU5_1791.
(2) (8S)-3',8-Cyclo-7,8-dihydroguanosine 5'-triphosphate => Precursor Z. (8S)-3',8-Cyclo-7,8-dihydroguanosine 5'-triphosphate + H2O <=> Precursor Z + Diphosphate (R11372, EC 4.6.1.17). Catalysed by cyclic pyranopterin monophosphate synthase: OU5_2442.
(3) Precursor Z => Molybdopterin. Precursor Z + 2 Thiocarboxy-[sulfur-carrier protein] <=> Molybdopterin + 2 Sulfur-carrier protein (R09395, EC 2.8.1.12). Catalysed by molybdopterin synthase catalytic subunit: moaE (OU5_2440).
(4) Molybdopterin => Adenylated molybdopterin. ATP + Molybdopterin <=> Diphosphate + Adenylated molybdopterin (R09726, EC 2.7.7.75). Catalysed by molybdopterin adenylyltransferase: OU5_1511, moaB2 (OU5_0442).
(5) Adenylated molybdopterin => Molybdoenzyme molybdenum cofactor. Adenylated molybdopterin + Molybdate <=> Molybdoenzyme molybdenum cofactor + AMP + H2O (R09735, EC 2.10.1.1). Catalysed by molybdopterin molybdotransferase: OU5_1510, moeA1 (OU5_0441).

Further reactions:
- GTP => 2,5-Diamino-6-(5-phospho-D-ribosylamino)pyrimidin-4(3H)-one. GTP + 4 H2O <=> Formate + 2,5-Diamino-6-(5-phospho-D-ribosylamino)pyrimidin-4(3H)-one + 2 Orthophosphate (R00425, EC 3.5.4.25). Catalysed by GTP cyclohydrolase II: OU5_4168; 3,4-dihydroxy 2-butanone 4-phosphate synthase / GTP cyclohydrolase II: OU5_4163.
- 7,8-Dihydroneopterin 3'-triphosphate => 6-Pyruvoyltetrahydropterin. 7,8-Dihydroneopterin 3'-triphosphate <=> 6-Pyruvoyltetrahydropterin + Triphosphate (R04286, EC 4.2.3.12). Catalysed by 6-pyruvoyltetrahydropterin/6-carboxytetrahydropterin synthase: OU5_1360.
- 7,8-Dihydroneopterin 3'-triphosphate <=> 7,8-Dihydromonapterin 3'-triphosphate (R11082, EC 5.1.99.7). Catalysed by D-erythro-7,8-dihydroneopterin triphosphate epimerase: OU5_2510.
- 7,8-Dihydroneopterin => 7,8-Dihydroxanthopterin. 7,8-Dihydroneopterin + Oxygen <=> 7,8-Dihydroxanthopterin + Formate + Glycolaldehyde (R11037, EC 1.13.11.81). Catalysed by 7,8-dihydroneopterin aldolase/epimerase/oxygenase: OU5_4032.
- 7,8-Dihydroneopterin <=> 7,8-Dihydromonapterin (R11073, EC 5.1.99.8). Catalysed by 7,8-dihydroneopterin aldolase/epimerase/oxygenase: OU5_4032.
- 7,8-Dihydromonapterin => 5,6,7,8-Tetrahydromonapterin. 5,6,7,8-Tetrahydromonapterin + NADP+ <=> 7,8-Dihydromonapterin + NADPH + H+ (R11019, EC 1.5.1.50). Catalysed by dihydromonapterin reductase / dihydrofolate reductase: OU5_2508.
- Dihydrofolate <=> Folate. Dihydrofolate + NAD+ <=> Folate + NADH + H+ (R02235, EC 1.5.1.3). Catalysed by dihydrofolate reductase: OU5_3804.
- Folate => Tetrahydrofolate. Tetrahydrofolate + 2 NAD+ <=> Folate + 2 NADH + 2 H+ (R00937, EC 1.5.1.3). Catalysed by dihydrofolate reductase: OU5_3804.
- Tetrahydrofolate <=> THF-L-glutamate. ATP + Tetrahydrofolate + L-Glutamate <=> ADP + Orthophosphate + THF-L-glutamate (R00942, EC 6.3.2.17). Catalysed by dihydrofolate synthase / folylpolyglutamate synthase: OU5_5634.
- Folate => Tetrahydrofolate. Tetrahydrofolate + 2 NADP+ <=> Folate + 2 NADPH + 2 H+ (R00940, EC 1.5.1.3). Catalysed by dihydrofolate reductase: OU5_3804.
- Dihydrofolate <=> Folate. Dihydrofolate + NADP+ <=> Folate + NADPH + H+ (R02236, EC 1.5.1.3). Catalysed by dihydrofolate reductase: OU5_3804.
- Tetrahydrobiopterin => 4a-Hydroxytetrahydrobiopterin. L-Phenylalanine + Tetrahydrobiopterin + Oxygen <=> L-Tyrosine + 4a-Hydroxytetrahydrobiopterin (R07211, EC 1.14.16.1). Catalysed by phenylalanine-4-hydroxylase: OU5_5116.
- 4a-Hydroxytetrahydrobiopterin => Dihydrobiopterin. 4a-Hydroxytetrahydrobiopterin <=> Dihydrobiopterin + H2O (R04734, EC 4.2.1.96). Catalysed by 4a-hydroxytetrahydrobiopterin dehydratase: OU5_5115.
- 7,8-Dihydrobiopterin => Tetrahydrobiopterin. Tetrahydrobiopterin + NADP+ <=> 7,8-Dihydrobiopterin + NADPH + H+ (R11765, EC 1.5.1.3). Catalysed by dihydrofolate reductase: OU5_3804.
- Molybdoenzyme molybdenum cofactor => Guanylyl molybdenum cofactor. Molybdoenzyme molybdenum cofactor + GTP <=> Guanylyl molybdenum cofactor + Diphosphate (R11581, EC 2.7.7.77). Catalysed by molybdenum cofactor guanylyltransferase: mobA (OU5_1512).
- Molybdoenzyme molybdenum cofactor => Cytidylyl molybdenum cofactor. Molybdoenzyme molybdenum cofactor + CTP <=> Cytidylyl molybdenum cofactor + Diphosphate (R11582, EC 2.7.7.76). Catalysed by molybdenum cofactor cytidylyltransferase: OU5_1812.
- Chorismate => 4-Amino-4-deoxychorismate. Chorismate + L-Glutamine <=> 4-Amino-4-deoxychorismate + L-Glutamate (R01716, EC 2.6.1.85). Catalysed by para-aminobenzoate synthetase component I: OU5_5381.
- 4-Amino-4-deoxychorismate => 4-Aminobenzoate. 4-Amino-4-deoxychorismate <=> 4-Aminobenzoate + Pyruvate (R05553, EC 4.1.3.38). Catalysed by 4-amino-4-deoxychorismate lyase: OU5_1798.
- THF-polyglutamate <=> THF-polyglutamate. ATP + THF-polyglutamate(n) + L-Glutamate <=> ADP + Orthophosphate + THF-polyglutamate(n+1) (R04241, EC 6.3.2.17). Catalysed by dihydrofolate synthase / folylpolyglutamate synthase: OU5_5634.

Modules complete in this genome:
- Tetrahydrofolate biosynthesis, GTP => THF (M00126)
- Molybdenum cofactor biosynthesis, GTP => molybdenum cofactor (M00880)
- PreQ1 biosynthesis, GTP => 7-Aminomethyl-7-deazaguanine (M00988)
